L-isoleucine biosynthesis in Micractinium conductrix

Class: Amino-acid biosynthesis. Proteins placed by automatic annotation (unreviewed entries).

Sub-pathway: 2-oxobutanoate from L-threonine
Step 1 of 1: threonine ammonia-lyase (EC 4.3.1.19). Genes: C2E20_8177 (A0A2P6V2C7), C2E20_4702 (A0A2P6VD09)
  L-threonine = 2-oxobutanoate + NH4(+) [RHEA:22108]

Sub-pathway: L-isoleucine from 2-oxobutanoate
Step 1 of 4: acetolactate synthase (EC 2.2.1.6). Genes: C2E20_7982 (A0A2P6V2T6)
  2 pyruvate + H(+) = (2S)-2-acetolactate + CO2 [RHEA:25249]
Step 3 of 4: dihydroxy-acid dehydratase (EC 4.2.1.9). Genes: C2E20_3502 (A0A2P6VGT0)
  (2R,3R)-2,3-dihydroxy-3-methylpentanoate = (S)-3-methyl-2-oxopentanoate + H2O [RHEA:27694]
  (2R)-2,3-dihydroxy-3-methylbutanoate = 3-methyl-2-oxobutanoate + H2O [RHEA:24809]

Not placed at a step:
Other members. Genes: C2E20_6650 (A0A2P6V795), C2E20_2931 (A0A2P6VIB8)
